Siroheme biosynthesis in Xenorhabdus bovienii str. kraussei Quebec

Class: Porphyrin-containing compound metabolism. Proteins placed by automatic annotation (unreviewed entries).

Sub-pathway: precorrin-2 from uroporphyrinogen III
Step 1 of 1: uroporphyrinogen-III C-methyltransferase (EC 2.1.1.107); sirohydrochlorin ferrochelatase (EC 4.99.1.4); precorrin-2 dehydrogenase (EC 1.3.1.76). Genes: cysG (XBKQ1_2120010, A0A077PI74)
  uroporphyrinogen III + 2 S-adenosyl-L-methionine = precorrin-2 + 2 S-adenosyl-L-homocysteine + H(+) [RHEA:32459]
  siroheme + 2 H(+) = sirohydrochlorin + Fe(2+) [RHEA:24360]
  precorrin-2 + NAD(+) = sirohydrochlorin + NADH + 2 H(+) [RHEA:15613]

Not placed at a step:
Other members. Genes: XBKQ1_330028 (A0A077PJS6)
